# Protein modification > methylation > glutamate O-carboxy-methyltransferase

Organism: Digitaria exilis
Source: MapMan bin assignment (PLAZA 5.0)

Genes assigned to this bin (2):
- Dexi6B01G0003920
- Dexi6A01G0004220

Identifier: 18.10.1
Parent bin: Protein modification > methylation
